Protein export - Aethina tumida (small hive beetle)
KEGG pathway atd03060
Organism: Aethina tumida (small hive beetle) (Eukaryotes > Animals > Insects > Coleoptera)
The steps and any description are KEGG's general ones. This genome's genes are matched to them by orthology.
Class: Genetic Information Processing > Folding, sorting and degradation

Genes:
109605114: ATPase ASNA1 homolog [K01551; EC 7.3.2.7, 7.3.-.-]
Srp19 (109595751): signal recognition particle subunit SRP19 [K03105]
Srp54k (109601927): signal recognition particle 54 kDa protein [K03106; EC 3.6.5.4]
Srp68 (109596019): signal recognition particle subunit SRP68 [K03107]
Srp72 (109597169): signal recognition particle subunit SRP72 [K03108]
Srp9 (109596818): signal recognition particle subunit SRP9 [K03109]
OXA1L (109597546): YidC/Oxa1 family membrane protein insertase [K03217]
109599200: protein transport protein SEC61 subunit gamma and related proteins [K07342]
Sec61beta (109606114): protein transport protein SEC61 subunit beta [K09481]
Hsc70-3 (109602923): endoplasmic reticulum chaperone BiP [K09490; EC 5.6.1.10]
Sec63 (109596418): translocation protein SEC63 [K09540]
109603200: mitochondrial inner membrane protease subunit 2 [K09648; EC 3.4.21.-]
Sec61alpha (109597194): protein transport protein SEC61 subunit alpha [K10956]
SrpRbeta (109599069): signal recognition particle receptor subunit beta [K12272]
Trp1 (109608692): translocation protein SEC62 [K12275]
Spase12 (109604484): signal peptidase complex subunit 1 [K12946; EC 3.4.-.-]
Spase25 (109604372): signal peptidase complex subunit 2 [K12947; EC 3.4.-.-]
Spase22-23 (109597675): signal peptidase complex subunit 3 [K12948; EC 3.4.-.-]
twr (109598274): signal peptidase complex catalytic subunit SEC11A [K13280; EC 3.4.21.89]
SrpRalpha (109602771): signal recognition particle receptor subunit alpha [K13431]
109596339: small glutamine-rich tetratricopeptide repeat-containing protein alpha-like [K16365]
109598223: Golgi to ER traffic protein 4 [K23387]
109608775: ubiquitin-like protein 4 [K23388]
109600033: transmembrane protein 208 [K27164]
